Organism: Ceyx cyanopectus. Proteins placed by automatic annotation (unreviewed entries).

Sub-pathway: dimethylallyl diphosphate from isopentenyl diphosphate
Step 1 of 1: isopentenyl-diphosphate Delta-isomerase (EC 5.3.3.2). Genes: Idi1 (CEYCYA_R00936, A0A7L4NRL7)
  isopentenyl diphosphate = dimethylallyl diphosphate [RHEA:23284]

Pathway: dimethylallyl diphosphate biosynthesis (isoprenoid biosynthesis) in Ceyx cyanopectus.
